A KEGG organism pathway
Organism: Leisingera caerulea (Prokaryotes > Bacteria > Alphaproteobacteria > Leisingera)
Derived from the reference map by orthology, which does not show that the pathway is active here.

Reaction sequence 1:
(1) Pyruvate + Thiamin diphosphate => 2-(alpha-Hydroxyethyl)thiamine diphosphate. Pyruvate + Thiamin diphosphate <=> 2-(alpha-Hydroxyethyl)thiamine diphosphate + CO2 (R00014, EC 1.2.4.1). Catalysed by pyruvate dehydrogenase E1 component subunit alpha: pdhA (K3721_07855); pyruvate dehydrogenase E1 component subunit beta: K3721_07850; pyruvate dehydrogenase E1 component: K3721_19745.
(2) 2-(alpha-Hydroxyethyl)thiamine diphosphate + Enzyme N6-(lipoyl)lysine <=> [Dihydrolipoyllysine-residue acetyltransferase] S-acetyldihydrolipoyllysine + Thiamin diphosphate (R03270, EC 1.2.4.1). Catalysed by pyruvate dehydrogenase E1 component subunit alpha: pdhA; pyruvate dehydrogenase E1 component subunit beta: K3721_07850; pyruvate dehydrogenase E1 component: K3721_19745.
(3) [Dihydrolipoyllysine-residue acetyltransferase] S-acetyldihydrolipoyllysine <=> Acetyl-CoA + Enzyme N6-(dihydrolipoyl)lysine. Acetyl-CoA + Enzyme N6-(dihydrolipoyl)lysine <=> CoA + [Dihydrolipoyllysine-residue acetyltransferase] S-acetyldihydrolipoyllysine (R02569, EC 2.3.1.12). Catalysed by pyruvate dehydrogenase E2 component (dihydrolipoyllysine-residue acetyltransferase): K3721_07840, K3721_21910.
- Alternative to steps 1-3: Pyruvate => Acetyl-CoA. Pyruvate + CoA + NAD+ <=> Acetyl-CoA + CO2 + NADH + H+ (R00209, EC 1.2.1.104). Catalysed by pyruvate dehydrogenase E1 component subunit alpha: pdhA; pyruvate dehydrogenase E1 component subunit beta: K3721_07850; pyruvate dehydrogenase E1 component: K3721_19745; dihydrolipoyl dehydrogenase: lpdA (K3721_03375), lpdA (K3721_07945), lpdA (K3721_13755), lpdA (K3721_20465); pyruvate dehydrogenase E2 component (dihydrolipoyllysine-residue acetyltransferase): K3721_07840, K3721_21910.
(4) Enzyme N6-(dihydrolipoyl)lysine <=> Enzyme N6-(lipoyl)lysine. Enzyme N6-(dihydrolipoyl)lysine + NAD+ <=> Enzyme N6-(lipoyl)lysine + NADH + H+ (R07618, EC 1.8.1.4). Catalysed by dihydrolipoyl dehydrogenase: lpdA.

Reaction sequence 2:
(1) Phosphoenolpyruvate + CO2 => Oxaloacetate. Orthophosphate + Oxaloacetate <=> H2O + Phosphoenolpyruvate + CO2 (R00345, EC 4.1.1.31). Catalysed by phosphoenolpyruvate carboxylase: K3721_16155.
(2) Oxaloacetate <=> (S)-Malate. (S)-Malate + NAD+ <=> Oxaloacetate + NADH + H+ (R00342, EC 1.1.1.37). Catalysed by malate dehydrogenase: mdh (K3721_03420).

Reaction sequence 3:
(1) (S)-Malate <=> Pyruvate + CO2. (S)-Malate + NADP+ <=> Pyruvate + CO2 + NADPH + H+ (R00216, EC 1.1.1.40). Catalysed by malate dehydrogenase (oxaloacetate-decarboxylating)(NADP+): K3721_06610, K3721_17560.
(2) Pyruvate <=> Phosphoenolpyruvate. ATP + Pyruvate + Orthophosphate <=> AMP + Phosphoenolpyruvate + Diphosphate (R00206, EC 2.7.9.1). Catalysed by pyruvate, orthophosphate dikinase: K3721_12770.

Further reactions:
- Acetyl-CoA <=> Acetyl phosphate. Acetyl-CoA + Orthophosphate <=> CoA + Acetyl phosphate (R00230, EC 2.3.1.8). Catalysed by phosphate acetyltransferase: pta (K3721_02025).
- Pyruvate <=> Phosphoenolpyruvate. ATP + Pyruvate + H2O <=> AMP + Phosphoenolpyruvate + Orthophosphate (R00199, EC 2.7.9.2). Catalysed by pyruvate, water dikinase: ppsA (K3721_21945).
- Phosphoenolpyruvate => Pyruvate. ATP + Pyruvate <=> ADP + Phosphoenolpyruvate (R00200, EC 2.7.1.40). Catalysed by pyruvate kinase: pyk (K3721_02550).
- Acetyl phosphate => Acetate. Acetyl phosphate + H2O <=> Acetate + Orthophosphate (R00317, EC 3.6.1.7). Catalysed by acylphosphatase: K3721_09690.
- Acetate <=> Acetyl adenylate. ATP + Acetate <=> Diphosphate + Acetyl adenylate (R00316, EC 6.2.1.1). Catalysed by acetyl-CoA synthetase: acsA (K3721_21920), acs (K3721_07215), K3721_11165.
- Acetyl adenylate <=> Acetyl-CoA. Acetyl adenylate + CoA <=> AMP + Acetyl-CoA (R00236, EC 6.2.1.1). Catalysed by acetyl-CoA synthetase: acsA, acs, K3721_11165.
- Acetyl-CoA => Acetoacetyl-CoA. 2 Acetyl-CoA <=> CoA + Acetoacetyl-CoA (R00238, EC 2.3.1.16, 2.3.1.9). Catalysed by acetyl-CoA C-acetyltransferase: K3721_21770, K3721_03290, K3721_04190, K3721_06685, K3721_16895, K3721_18615.
- Acetyl-CoA => (S)-Malate. (S)-Malate + CoA <=> Acetyl-CoA + H2O + Glyoxylate (R00472, EC 2.3.3.9). Catalysed by malate synthase: K3721_11365.
- Pyruvate => Oxaloacetate. ATP + Pyruvate + HCO3- <=> ADP + Orthophosphate + Oxaloacetate (R00344, EC 6.4.1.1). Catalysed by pyruvate carboxylase: K3721_11615.
- Acetyl-CoA => Malonyl-CoA. ATP + Acetyl-CoA + HCO3- <=> ADP + Orthophosphate + Malonyl-CoA (R00742, EC 6.4.1.2). Catalysed by acetyl-CoA carboxylase, biotin carboxylase subunit: accC (K3721_06975); acetyl-CoA carboxylase carboxyl transferase subunit alpha: K3721_02470; acetyl-CoA carboxylase carboxyl transferase subunit beta: accD (K3721_16525); acetyl-CoA carboxylase biotin carboxyl carrier protein: accB (K3721_06980).
- Acetyl-CoA <=> Acetate. Acetyl-CoA + Propanoate <=> Acetate + Propanoyl-CoA (R00928, EC 2.8.3.1). Catalysed by propionate CoA-transferase: K3721_13550.
- Acetyl-CoA => alpha-Isopropylmalate. alpha-Isopropylmalate + CoA <=> Acetyl-CoA + 3-Methyl-2-oxobutanoic acid + H2O (R01213, EC 2.3.3.13). Catalysed by 2-isopropylmalate synthase: cimA (K3721_08540), K3721_15020.
- (R)-Lactate => Pyruvate. (R)-Lactate + 2 Ferricytochrome c <=> Pyruvate + 2 Ferrocytochrome c + 2 H+ (R00197, EC 1.1.2.4). Catalysed by D-lactate dehydrogenase (cytochrome): K3721_03955.
- Oxaloacetate <=> Phosphoenolpyruvate. ATP + Oxaloacetate <=> ADP + Phosphoenolpyruvate + CO2 (R00341, EC 4.1.1.49). Catalysed by phosphoenolpyruvate carboxykinase (ATP): K3721_00985.
- Phosphoenolpyruvate => Pyruvate. Nucleoside triphosphate + Pyruvate <=> NDP + Phosphoenolpyruvate (R02320, EC 2.7.1.40). Catalysed by pyruvate kinase: pyk.
- (S)-Malate <=> Fumarate. (S)-Malate <=> Fumarate + H2O (R01082, EC 4.2.1.2). Catalysed by fumarate hydratase, class II: fumC (K3721_09610).
- (S)-Lactate => Pyruvate. (S)-Lactate + 2 Ferricytochrome c <=> Pyruvate + 2 Ferrocytochrome c + 2 H+ (R00196, EC 1.1.2.3). Catalysed by L-lactate dehydrogenase (cytochrome): K3721_15575.
- Acetaldehyde <=> Acetate. Acetaldehyde + NAD+ + H2O <=> Acetate + NADH + H+ (R00710, EC 1.2.1.3). Catalysed by aldehyde dehydrogenase (NAD+): K3721_00090, K3721_00135, K3721_09850, K3721_16775, K3721_19895, K3721_20010.
- Acetaldehyde <=> Acetate. Acetaldehyde + NADP+ + H2O <=> Acetate + NADPH + H+ (R00711, EC 1.2.1.-). Catalysed by aldehyde dehydrogenase: K3721_14540.
- Ethanol <=> Acetaldehyde. Ethanol + NAD+ <=> Acetaldehyde + NADH + H+ (R00754, EC 1.1.1.1). Catalysed by S-(hydroxymethyl)glutathione dehydrogenase / alcohol dehydrogenase: K3721_13670; alcohol dehydrogenase, propanol-preferring: K3721_21975.
- (R)-S-Lactoylglutathione => (R)-Lactate. (R)-S-Lactoylglutathione + H2O <=> Glutathione + (R)-Lactate (R01736, EC 3.1.2.6). Catalysed by hydroxyacylglutathione hydrolase: gloB (K3721_04480).
- (R)-Lactaldehyde <=> Methylglyoxal. (R)-Lactaldehyde + NAD+ <=> Methylglyoxal + NADH + H+ (R02527, EC 1.1.1.79). Catalysed by glyoxylate/hydroxypyruvate reductase: K3721_13265, K3721_15070.
- (R)-S-Lactoylglutathione <=> Methylglyoxal. (R)-S-Lactoylglutathione <=> Glutathione + Methylglyoxal (R02530, EC 4.4.1.5). Catalysed by lactoylglutathione lyase: K3721_06220.
- Ethanol <=> Acetaldehyde. Ethanol + 2 Ferricytochrome c <=> 2 Ferrocytochrome c + Acetaldehyde + 2 H+ (R05198, EC 1.1.2.8). Catalysed by alcohol dehydrogenase (cytochrome c): K3721_14515.

Name of this pathway: Pyruvate metabolism - Leisingera caerulea
KEGG pathway lcae00620
Class: Metabolism > Carbohydrate metabolism

Modules complete in this genome:
- CAM (Crassulacean acid metabolism), dark (M00168)
- Pyruvate oxidation, pyruvate => acetyl-CoA (M00307)
- CAM (Crassulacean acid metabolism), light (M00169)
